Organism: Acer truncatum
Source: MapMan bin assignment (PLAZA 5.0)

Genes assigned to this bin (1):
- Atru.chr4.2164

MapMan bin: Cell cycle organisation > organelle division > mitochondrion and peroxisome division > PEX11-repression factor (FHA3)
Identifier: 13.6.2.6
Parent bin: Cell cycle organisation > organelle division > mitochondrion and peroxisome division
